GMP biosynthesis in Acidianus manzaensis

Class: Purine metabolism. Proteins placed by automatic annotation (unreviewed entries).

Sub-pathway: GMP from XMP (L-Gln route)
Step 1 of 1: GMP synthase (glutamine-hydrolyzing) (EC 6.3.5.2). Genes: guaAA (B6F84_01745, A0A1W6JX83), B6F84_09425 (A0A1W6K171)
  XMP + L-glutamine + ATP + H2O = GMP + L-glutamate + AMP + diphosphate + 2 H(+) [RHEA:11680]
